One subsystem of Path2Models BMID000000141541, a genome-scale metabolic model of Drosophila willistoni: 1 reaction and 5 genes.
The model assigns no subsystems; reactions are grouped by the KEGG pathway of their KEGG reaction, so a group may be only a fragment of its pathway. Arrows are two-way because the pipeline did not curate directions.

1. Phosphatidylcholine 2-acylhydrolase, EC 3.1.1.4
   linoleate + 1-acylglycerophosphocholine <-> a 1,2-diacyl-sn-glycero-3-phosphocholine + H2O  (intracellular)
   Genes: iPLA2-VIA or GXIVsPLA2 or GIIIspla2 or sPLA2 or LOC6649791
   KEGG R07064

Genes: iPLA2-VIA, GXIVsPLA2, GIIIspla2, sPLA2, LOC6649791

Subsystem: Linoleic acid metabolism